MapMan bin: RNA biosynthesis > transcriptional regulation > transcriptional co-activator (P15)
Species: Dioscorea dumetorum
Database: MapMan bin assignment (PLAZA 5.0)
Identifier: 15.5.53
Parent bin: RNA biosynthesis > transcriptional regulation

Genes assigned to this bin (4):
- DDU556G0968
- DDU453G0028
- DDU707G0013
- DDU625G0003
